IMP biosynthesis via salvage pathway in Lactobacillus acidophilus NCFM

Class: Purine metabolism. Proteins placed by automatic annotation (unreviewed entries).

Sub-pathway: IMP from hypoxanthine
Step 1 of 1: hypoxanthine phosphoribosyltransferase (EC 2.4.2.8). Genes: hprT (LBA0613, Q5FLD2)
  GMP + diphosphate = guanine + 5-phospho-alpha-D-ribose 1-diphosphate [RHEA:25424]
  IMP + diphosphate = hypoxanthine + 5-phospho-alpha-D-ribose 1-diphosphate [RHEA:17973]
